One subsystem of Path2Models BMID000000141993, a genome-scale metabolic model of Rhodococcus opacus (strain B4): 3 reactions and 17 genes.
The model assigns no subsystems; reactions are grouped by the KEGG pathway of their KEGG reaction, so a group may be only a fragment of its pathway. Arrows are two-way because the pipeline did not curate directions.

- H2O + dopamine + dioxygen ⇌ 3,4-dihydroxyphenylacetaldehyde + NH4(+) + hydrogen peroxide in the intracellular. 4-(2-Aminoethyl)-1,2-benzenediol:oxygen oxidoreductase(deaminating)(flavin-containing) (EC 1.4.3.21, 1.4.3.4, 1.4.3.6, 1.4.9.2), encoded by ROP_04530 or ROP_14410 or ROP_16910 or ROP_28640 or ROP_57750 or ROP_23340 or ROP_25580 or ROP_56620 or MetaCyc_GH0Q_2360_MONOMER or MetaCyc_GH0Q_2584_MONOMER or MetaCyc_GH0Q_5705_MONOMER. KEGG R04300.
- H(+) + H2O + dioxygen + L-tyrosine zwitterion ⇌ H(+) + NH4(+) + 3-(4-hydroxyphenyl)pyruvate + hydrogen peroxide in the intracellular. L-Tyrosine:oxygen oxidoreductase (deaminating) (EC 1.4.3.2), encoded by ROP_07560 or ROP_09090 or ROP_09760 or ROP_28320 or ROP_40030. KEGG R00729.
- 2-oxoglutarate + L-tyrosine zwitterion ⇌ 3-(4-hydroxyphenyl)pyruvate + L-glutamate in the intracellular. L-tyrosine:2-oxoglutarate aminotransferase (EC 2.6.1.1, 2.6.1.5, 2.6.1.57, 2.6.1.9), encoded by ROP_28320 or ROP_07560 or ROP_09090 or ROP_09760 or ROP_40030 or MetaCyc_GH0Q_4032_MONOMER. KEGG R00734.

Subsystem: Isoquinoline alkaloid biosynthesis